Chorismate biosynthesis in Ancylomarina longa

Class: Metabolic intermediate biosynthesis. Proteins placed by automatic annotation (unreviewed entries).

Sub-pathway: chorismate from D-erythrose 4-phosphate and phosphoenolpyruvate
Step 3 of 7: 3-dehydroquinate dehydratase (EC 4.2.1.10). Genes: aroQ (DLK05_15570, A0A434AF45)
  3-dehydroquinate = 3-dehydroshikimate + H2O [RHEA:21096]
Step 5 of 7: shikimate kinase (EC 2.7.1.71). Genes: aroK (DLK05_03710, A0A434AY24)
  shikimate + ATP = 3-phosphoshikimate + ADP + H(+) [RHEA:13121]
Step 6 of 7: 3-phosphoshikimate 1-carboxyvinyltransferase (EC 2.5.1.19). Genes: aroA (DLK05_09665, A0A434AUJ2)
  3-phosphoshikimate + phosphoenolpyruvate = 5-O-(1-carboxyvinyl)-3-phosphoshikimate + phosphate [RHEA:21256]
Step 7 of 7: chorismate synthase (EC 4.2.3.5). Genes: aroC (DLK05_01075, A0A434AZU1)
  5-O-(1-carboxyvinyl)-3-phosphoshikimate = chorismate + phosphate [RHEA:21020]
